Organism: Hibiscus syriacus. Proteins placed by automatic annotation (unreviewed entries).

Member: tRNA (guanine(46)-N(7))-methyltransferase (EC 2.1.1.33). Genes: F3Y22_tig00110895pilonHSYRG00465 (A0A6A2ZFW1), F3Y22_tig00110610pilonHSYRG00793 (A0A6A3A210)
  guanosine(46) in tRNA + S-adenosyl-L-methionine = N(7)-methylguanosine(46) in tRNA + S-adenosyl-L-homocysteine [RHEA:42708]
Other members. Genes: F3Y22_tig00111084pilonHSYRG00051 (A0A6A2Z2Q1)

Pathway: N(7)-methylguanine-tRNA biosynthesis (trna modification) in Hibiscus syriacus.
